Pyrimidine metabolism in Catenuloplanes japonicus NRRL B 16061
Subsystem of EMBL GEMs Catenuloplanes japonicus NRRL B 16061, a genome-scale metabolic model of Catenuloplanes japonicus NRRL B 16061. It holds 3 reactions and 2 genes.
The model file names no subsystems; reactions are grouped by the subsystem or pathway that their identifiers have in BiGG, VMH, KEGG or MetaCyc, so a group may be only a fragment of its pathway.

reaction | equation | compartment | EC | gene rule | PMID
DCTP deaminase | CTP + H+ + H2O -> Ammonium + UTP | cytosol | 3.5.4.13 | WP_033343430.1 | -
ITP:cytidine 5'-phosphotransferase | Cytidine + ITP -> CMP + H+ + IDP | cytosol | 2.7.1.48 | WP_033340881.1 | -
Uridine kinase (ITP:Uridine) | ITP + Uridine -> H+ + IDP + UMP | cytosol | 2.7.1.48 | WP_033340881.1 | -